BGIOSGA029292 targets
Oryza sativa Indica Group, PlantRegMap

Method: promoter scan with the factor's binding motif, no further support

Genes with the motif in their promoter (1455):
BGIOSGA000105, BGIOSGA000178, BGIOSGA000180, BGIOSGA000244, BGIOSGA000245, BGIOSGA000277, BGIOSGA000382, BGIOSGA000384, BGIOSGA000401, BGIOSGA000405, BGIOSGA000414, BGIOSGA000461, BGIOSGA000504, BGIOSGA000535, BGIOSGA000542, BGIOSGA000544, BGIOSGA000571, BGIOSGA000625, BGIOSGA000628, BGIOSGA000726, BGIOSGA000814, BGIOSGA000850, BGIOSGA000866, BGIOSGA000905, BGIOSGA000911,
BGIOSGA000950, BGIOSGA000992, BGIOSGA001014, BGIOSGA001034, BGIOSGA001203, BGIOSGA001219, BGIOSGA001251, BGIOSGA001314, BGIOSGA001323, BGIOSGA001325, BGIOSGA001338, BGIOSGA001353, BGIOSGA001364, BGIOSGA001454, BGIOSGA001579, BGIOSGA001583, BGIOSGA001593, BGIOSGA001642, BGIOSGA001644, BGIOSGA001685, BGIOSGA001704, BGIOSGA001709, BGIOSGA001734, BGIOSGA001774, BGIOSGA001818,
BGIOSGA001830, BGIOSGA001842, BGIOSGA001850, BGIOSGA001862, BGIOSGA001889, BGIOSGA001900, BGIOSGA001910, BGIOSGA001929, BGIOSGA001982, BGIOSGA002031, BGIOSGA002102, BGIOSGA002116, BGIOSGA002135, BGIOSGA002192, BGIOSGA002195, BGIOSGA002225, BGIOSGA002238, BGIOSGA002239, BGIOSGA002256, BGIOSGA002274, BGIOSGA002295, BGIOSGA002329, BGIOSGA002410, BGIOSGA002472, BGIOSGA002478,
BGIOSGA002499, BGIOSGA002503, BGIOSGA002512, BGIOSGA002554, BGIOSGA002615, BGIOSGA002648, BGIOSGA002661, BGIOSGA002693, BGIOSGA002756, BGIOSGA002848, BGIOSGA002890, BGIOSGA002908, BGIOSGA002928, BGIOSGA002935, BGIOSGA002946, BGIOSGA002956, BGIOSGA003045, BGIOSGA003050, BGIOSGA003112, BGIOSGA003175, BGIOSGA003183, BGIOSGA003230, BGIOSGA003254, BGIOSGA003256, BGIOSGA003274,
BGIOSGA003303, BGIOSGA003322, BGIOSGA003327, BGIOSGA003328, BGIOSGA003345, BGIOSGA003358, BGIOSGA003360, BGIOSGA003386, BGIOSGA003406, BGIOSGA003421, BGIOSGA003462, BGIOSGA003463, BGIOSGA003491, BGIOSGA003545, BGIOSGA003565, BGIOSGA003601, BGIOSGA003626, BGIOSGA003627, BGIOSGA003658, BGIOSGA003706, BGIOSGA003748, BGIOSGA003762, BGIOSGA003769, BGIOSGA003842, BGIOSGA003864,
BGIOSGA003875, BGIOSGA003881, BGIOSGA003897, BGIOSGA003911, BGIOSGA003938, BGIOSGA003955, BGIOSGA003957, BGIOSGA003978, BGIOSGA003983, BGIOSGA004026, BGIOSGA004056, BGIOSGA004098, BGIOSGA004153, BGIOSGA004218, BGIOSGA004219, BGIOSGA004246, BGIOSGA004280, BGIOSGA004303, BGIOSGA004316, BGIOSGA004349, BGIOSGA004359, BGIOSGA004360, BGIOSGA004385, BGIOSGA004406, BGIOSGA004415,
BGIOSGA004451, BGIOSGA004574, BGIOSGA004576, BGIOSGA004596, BGIOSGA004616, BGIOSGA004618, BGIOSGA004662, BGIOSGA004680, BGIOSGA004751, BGIOSGA004755, BGIOSGA004764, BGIOSGA004847, BGIOSGA004879, BGIOSGA004964, BGIOSGA004980, BGIOSGA005004, BGIOSGA005062, BGIOSGA005076, BGIOSGA005120, BGIOSGA005190, BGIOSGA005214, BGIOSGA005226, BGIOSGA005242, BGIOSGA005248, BGIOSGA005255,
BGIOSGA005262, BGIOSGA005287, BGIOSGA005325, BGIOSGA005331, BGIOSGA005342, BGIOSGA005420, BGIOSGA005428, BGIOSGA005440, BGIOSGA005445, BGIOSGA005462, BGIOSGA005474, BGIOSGA005486, BGIOSGA005533, BGIOSGA005569, BGIOSGA005574, BGIOSGA005621, BGIOSGA005639, BGIOSGA005723, BGIOSGA005785, BGIOSGA005787, BGIOSGA005826, BGIOSGA005831, BGIOSGA005862, BGIOSGA005863, BGIOSGA005893,
BGIOSGA005915, BGIOSGA005921, BGIOSGA005929, BGIOSGA005973, BGIOSGA005997, BGIOSGA006034, BGIOSGA006039, BGIOSGA006081, BGIOSGA006088, BGIOSGA006112, BGIOSGA006129, BGIOSGA006132, BGIOSGA006145, BGIOSGA006196, BGIOSGA006212, BGIOSGA006213, BGIOSGA006225, BGIOSGA006252, BGIOSGA006261, BGIOSGA006318, BGIOSGA006358, BGIOSGA006363, BGIOSGA006441, BGIOSGA006443, BGIOSGA006472,
BGIOSGA006473, BGIOSGA006480, BGIOSGA006568, BGIOSGA006569, BGIOSGA006594, BGIOSGA006653, BGIOSGA006656, BGIOSGA006685, BGIOSGA006701, BGIOSGA006725, BGIOSGA006729, BGIOSGA006731, BGIOSGA006737, BGIOSGA006743, BGIOSGA006773, BGIOSGA006795, BGIOSGA006817, BGIOSGA006832, BGIOSGA006869, BGIOSGA006902, BGIOSGA006912, BGIOSGA006913, BGIOSGA006925, BGIOSGA006929, BGIOSGA006934,
BGIOSGA006963, BGIOSGA006990, BGIOSGA006992, BGIOSGA006997, BGIOSGA007001, BGIOSGA007012, BGIOSGA007016, BGIOSGA007050, BGIOSGA007051, BGIOSGA007053, BGIOSGA007133, BGIOSGA007161, BGIOSGA007167, BGIOSGA007174, BGIOSGA007223, BGIOSGA007250, BGIOSGA007257, BGIOSGA007258, BGIOSGA007271, BGIOSGA007279, BGIOSGA007377, BGIOSGA007410, BGIOSGA007426, BGIOSGA007435, BGIOSGA007447,
BGIOSGA007453, BGIOSGA007468, BGIOSGA007476, BGIOSGA007525, BGIOSGA007532, BGIOSGA007539, BGIOSGA007590, BGIOSGA007591, BGIOSGA007627, BGIOSGA007635, BGIOSGA007643, BGIOSGA007676, BGIOSGA007689, BGIOSGA007717, BGIOSGA007799, BGIOSGA007802, BGIOSGA007844, BGIOSGA007893, BGIOSGA007918, BGIOSGA007926, BGIOSGA007941, BGIOSGA007973, BGIOSGA008011, BGIOSGA008022, BGIOSGA008034,
BGIOSGA008038, BGIOSGA008202, BGIOSGA008253, BGIOSGA008309, BGIOSGA008376, BGIOSGA008377, BGIOSGA008395, BGIOSGA008406, BGIOSGA008414, BGIOSGA008429, BGIOSGA008434, BGIOSGA008438, BGIOSGA008448, BGIOSGA008483, BGIOSGA008552, BGIOSGA008553, BGIOSGA008612, BGIOSGA008640, BGIOSGA008671, BGIOSGA008691, BGIOSGA008695, BGIOSGA008761, BGIOSGA008764, BGIOSGA008765, BGIOSGA008784,
BGIOSGA008824, BGIOSGA008840, BGIOSGA008842, BGIOSGA008871, BGIOSGA008943, BGIOSGA008945, BGIOSGA009006, BGIOSGA009096, BGIOSGA009144, BGIOSGA009147, BGIOSGA009163, BGIOSGA009229, BGIOSGA009264, BGIOSGA009301, BGIOSGA009306, BGIOSGA009325, BGIOSGA009327, BGIOSGA009342, BGIOSGA009409, BGIOSGA009457, BGIOSGA009478, BGIOSGA009482, BGIOSGA009505, BGIOSGA009526, BGIOSGA009539,
BGIOSGA009542, BGIOSGA009544, BGIOSGA009647, BGIOSGA009656, BGIOSGA009658, BGIOSGA009717, BGIOSGA009762, BGIOSGA009780, BGIOSGA009785, BGIOSGA009795, BGIOSGA009896, BGIOSGA009901, BGIOSGA009927, BGIOSGA009961, BGIOSGA009970, BGIOSGA009972, BGIOSGA009986, BGIOSGA009988, BGIOSGA010003, BGIOSGA010010, BGIOSGA010033, BGIOSGA010072, BGIOSGA010108, BGIOSGA010117, BGIOSGA010120,
BGIOSGA010174, BGIOSGA010176, BGIOSGA010236, BGIOSGA010259, BGIOSGA010263, BGIOSGA010281, BGIOSGA010326, BGIOSGA010335, BGIOSGA010369, BGIOSGA010394, BGIOSGA010404, BGIOSGA010432, BGIOSGA010437, BGIOSGA010458, BGIOSGA010555, BGIOSGA010584, BGIOSGA010653, BGIOSGA010674, BGIOSGA010694, BGIOSGA010756, BGIOSGA010764, BGIOSGA010873, BGIOSGA010878, BGIOSGA010884, BGIOSGA010907,
BGIOSGA010913, BGIOSGA010916, BGIOSGA010926, BGIOSGA010932, BGIOSGA010961, BGIOSGA011014, BGIOSGA011028, BGIOSGA011039, BGIOSGA011056, BGIOSGA011064, BGIOSGA011159, BGIOSGA011168, BGIOSGA011328, BGIOSGA011331, BGIOSGA011420, BGIOSGA011425, BGIOSGA011490, BGIOSGA011506, BGIOSGA011534, BGIOSGA011549, BGIOSGA011551, BGIOSGA011552, BGIOSGA011572, BGIOSGA011624, BGIOSGA011653,
BGIOSGA011655, BGIOSGA011664, BGIOSGA011704, BGIOSGA011759, BGIOSGA011767, BGIOSGA011813, BGIOSGA011823, BGIOSGA011873, BGIOSGA011881, BGIOSGA011916, BGIOSGA011919, BGIOSGA011948, BGIOSGA011980, BGIOSGA011988, BGIOSGA011991, BGIOSGA011997, BGIOSGA012013, BGIOSGA012032, BGIOSGA012049, BGIOSGA012058, BGIOSGA012077, BGIOSGA012079, BGIOSGA012085, BGIOSGA012097, BGIOSGA012192,
BGIOSGA012196, BGIOSGA012222, BGIOSGA012362, BGIOSGA012366, BGIOSGA012388, BGIOSGA012466, BGIOSGA012480, BGIOSGA012482, BGIOSGA012494, BGIOSGA012508, BGIOSGA012547, BGIOSGA012561, BGIOSGA012580, BGIOSGA012657, BGIOSGA012668, BGIOSGA012723, BGIOSGA012739, BGIOSGA012761, BGIOSGA012777, BGIOSGA012779, BGIOSGA012793, BGIOSGA012808, BGIOSGA012883, BGIOSGA013001, BGIOSGA013019,
BGIOSGA013090, BGIOSGA013092, BGIOSGA013098, BGIOSGA013227, BGIOSGA013232, BGIOSGA013262, BGIOSGA013283, BGIOSGA013292, BGIOSGA013327, BGIOSGA013350, BGIOSGA013351, BGIOSGA013365, BGIOSGA013402, BGIOSGA013409, BGIOSGA013422, BGIOSGA013497, BGIOSGA013499, BGIOSGA013524, BGIOSGA013598, BGIOSGA013650, BGIOSGA013660, BGIOSGA013685, BGIOSGA013688, BGIOSGA013708, BGIOSGA013757,
BGIOSGA013765, BGIOSGA013766, BGIOSGA013793, BGIOSGA013802, BGIOSGA013839, BGIOSGA013849, BGIOSGA013889, BGIOSGA013912, BGIOSGA013928, BGIOSGA014065, BGIOSGA014092, BGIOSGA014100, BGIOSGA014121, BGIOSGA014125, BGIOSGA014143, BGIOSGA014154, BGIOSGA014167, BGIOSGA014181, BGIOSGA014201, BGIOSGA014222, BGIOSGA014245, BGIOSGA014287, BGIOSGA014349, BGIOSGA014364, BGIOSGA014391,
BGIOSGA014423, BGIOSGA014461, BGIOSGA014541, BGIOSGA014567, BGIOSGA014570, BGIOSGA014572, BGIOSGA014686, BGIOSGA014709, BGIOSGA014722, BGIOSGA014782, BGIOSGA014788, BGIOSGA014805, BGIOSGA014824, BGIOSGA014839, BGIOSGA014840, BGIOSGA014854, BGIOSGA014901, BGIOSGA014926, BGIOSGA014932, BGIOSGA015014, BGIOSGA015057, BGIOSGA015094, BGIOSGA015096, BGIOSGA015165, BGIOSGA015179,
BGIOSGA015213, BGIOSGA015235, BGIOSGA015245, BGIOSGA015259, BGIOSGA015260, BGIOSGA015272, BGIOSGA015274, BGIOSGA015276, BGIOSGA015287, BGIOSGA015330, BGIOSGA015370, BGIOSGA015416, BGIOSGA015439, BGIOSGA015513, BGIOSGA015519, BGIOSGA015574, BGIOSGA015575, BGIOSGA015638, BGIOSGA015650, BGIOSGA015651, BGIOSGA015665, BGIOSGA015672, BGIOSGA015680, BGIOSGA015722, BGIOSGA015730,
BGIOSGA015734, BGIOSGA015741, BGIOSGA015808, BGIOSGA015816, BGIOSGA015820, BGIOSGA015858, BGIOSGA015875, BGIOSGA015882, BGIOSGA015886, BGIOSGA015902, BGIOSGA015915, BGIOSGA015927, BGIOSGA015962, BGIOSGA015979, BGIOSGA016045, BGIOSGA016048, BGIOSGA016068, BGIOSGA016081, BGIOSGA016100, BGIOSGA016131, BGIOSGA016166, BGIOSGA016236, BGIOSGA016240, BGIOSGA016247, BGIOSGA016273,
BGIOSGA016279, BGIOSGA016306, BGIOSGA016312, BGIOSGA016332, BGIOSGA016371, BGIOSGA016384, BGIOSGA016387, BGIOSGA016397, BGIOSGA016416, BGIOSGA016417, BGIOSGA016419, BGIOSGA016437, BGIOSGA016439, BGIOSGA016445, BGIOSGA016474, BGIOSGA016496, BGIOSGA016508, BGIOSGA016524, BGIOSGA016526, BGIOSGA016541, BGIOSGA016621, BGIOSGA016639, BGIOSGA016644, BGIOSGA016648, BGIOSGA016658,
BGIOSGA016682, BGIOSGA016712, BGIOSGA016714, BGIOSGA016718, BGIOSGA016757, BGIOSGA016849, BGIOSGA016853, BGIOSGA016855, BGIOSGA016865, BGIOSGA016880, BGIOSGA016934, BGIOSGA016944, BGIOSGA016979, BGIOSGA016988, BGIOSGA016998, BGIOSGA017001, BGIOSGA017070, BGIOSGA017137, BGIOSGA017140, BGIOSGA017152, BGIOSGA017279, BGIOSGA017337, BGIOSGA017343, BGIOSGA017356, BGIOSGA017360,
BGIOSGA017384, BGIOSGA017386, BGIOSGA017388, BGIOSGA017408, BGIOSGA017412, BGIOSGA017454, BGIOSGA017455, BGIOSGA017470, BGIOSGA017493, BGIOSGA017503, BGIOSGA017521, BGIOSGA017528, BGIOSGA017541, BGIOSGA017543, BGIOSGA017546, BGIOSGA017565, BGIOSGA017572, BGIOSGA017588, BGIOSGA017617, BGIOSGA017636, BGIOSGA017648, BGIOSGA017649, BGIOSGA017658, BGIOSGA017702, BGIOSGA017760,
BGIOSGA017782, BGIOSGA017813, BGIOSGA017824, BGIOSGA017825, BGIOSGA017893, BGIOSGA017924, BGIOSGA017937, BGIOSGA017980, BGIOSGA017987, BGIOSGA017998, BGIOSGA018002, BGIOSGA018009, BGIOSGA018033, BGIOSGA018090, BGIOSGA018092, BGIOSGA018109, BGIOSGA018116, BGIOSGA018128, BGIOSGA018201, BGIOSGA018213, BGIOSGA018218, BGIOSGA018276, BGIOSGA018294, BGIOSGA018316, BGIOSGA018318,
BGIOSGA018320, BGIOSGA018322, BGIOSGA018340, BGIOSGA018380, BGIOSGA018391, BGIOSGA018468, BGIOSGA018571, BGIOSGA018647, BGIOSGA018674, BGIOSGA018725, BGIOSGA018730, BGIOSGA018764, BGIOSGA018780, BGIOSGA018781, BGIOSGA018810, BGIOSGA018815, BGIOSGA018852, BGIOSGA018857, BGIOSGA018877, BGIOSGA018878, BGIOSGA018906, BGIOSGA018914, BGIOSGA018915, BGIOSGA018945, BGIOSGA018949,
BGIOSGA018960, BGIOSGA018963, BGIOSGA018968, BGIOSGA019015, BGIOSGA019047, BGIOSGA019064, BGIOSGA019084, BGIOSGA019127, BGIOSGA019177, BGIOSGA019183, BGIOSGA019195, BGIOSGA019207, BGIOSGA019209, BGIOSGA019227, BGIOSGA019228, BGIOSGA019241, BGIOSGA019268, BGIOSGA019332, BGIOSGA019362, BGIOSGA019366, BGIOSGA019427, BGIOSGA019501, BGIOSGA019503, BGIOSGA019527, BGIOSGA019535,
BGIOSGA019582, BGIOSGA019642, BGIOSGA019658, BGIOSGA019717, BGIOSGA019726, BGIOSGA019735, BGIOSGA019783, BGIOSGA019787, BGIOSGA019828, BGIOSGA019849, BGIOSGA019859, BGIOSGA019909, BGIOSGA019918, BGIOSGA019935, BGIOSGA019960, BGIOSGA020003, BGIOSGA020013, BGIOSGA020058, BGIOSGA020062, BGIOSGA020120, BGIOSGA020163, BGIOSGA020249, BGIOSGA020265, BGIOSGA020272, BGIOSGA020278,
BGIOSGA020290, BGIOSGA020294, BGIOSGA020375, BGIOSGA020377, BGIOSGA020437, BGIOSGA020477, BGIOSGA020506, BGIOSGA020536, BGIOSGA020542, BGIOSGA020551, BGIOSGA020559, BGIOSGA020563, BGIOSGA020572, BGIOSGA020626, BGIOSGA020630, BGIOSGA020647, BGIOSGA020673, BGIOSGA020723, BGIOSGA020733, BGIOSGA020739, BGIOSGA020744, BGIOSGA020768, BGIOSGA020799, BGIOSGA020826, BGIOSGA020844,
BGIOSGA020872, BGIOSGA020898, BGIOSGA020910, BGIOSGA020928, BGIOSGA020945, BGIOSGA020966, BGIOSGA021020, BGIOSGA021021, BGIOSGA021120, BGIOSGA021129, BGIOSGA021158, BGIOSGA021208, BGIOSGA021239, BGIOSGA021279, BGIOSGA021280, BGIOSGA021317, BGIOSGA021333, BGIOSGA021335, BGIOSGA021343, BGIOSGA021370, BGIOSGA021371, BGIOSGA021387, BGIOSGA021418, BGIOSGA021421, BGIOSGA021451,
BGIOSGA021504, BGIOSGA021535, BGIOSGA021544, BGIOSGA021552, BGIOSGA021561, BGIOSGA021590, BGIOSGA021594, BGIOSGA021614, BGIOSGA021640, BGIOSGA021643, BGIOSGA021759, BGIOSGA021772, BGIOSGA021774, BGIOSGA021775, BGIOSGA021784, BGIOSGA021802, BGIOSGA021803, BGIOSGA021807, BGIOSGA021809, BGIOSGA021818, BGIOSGA021852, BGIOSGA021885, BGIOSGA021936, BGIOSGA021948, BGIOSGA022032,
BGIOSGA022077, BGIOSGA022079, BGIOSGA022102, BGIOSGA022121, BGIOSGA022127, BGIOSGA022143, BGIOSGA022159, BGIOSGA022210, BGIOSGA022231, BGIOSGA022267, BGIOSGA022283, BGIOSGA022317, BGIOSGA022371, BGIOSGA022381, BGIOSGA022403, BGIOSGA022405, BGIOSGA022409, BGIOSGA022413, BGIOSGA022418, BGIOSGA022437, BGIOSGA022515, BGIOSGA022552, BGIOSGA022576, BGIOSGA022621, BGIOSGA022694,
BGIOSGA022749, BGIOSGA022816, BGIOSGA022863, BGIOSGA022935, BGIOSGA022952, BGIOSGA022953, BGIOSGA023050, BGIOSGA023083, BGIOSGA023085, BGIOSGA023164, BGIOSGA023169, BGIOSGA023178, BGIOSGA023194, BGIOSGA023200, BGIOSGA023235, BGIOSGA023251, BGIOSGA023259, BGIOSGA023263, BGIOSGA023264, BGIOSGA023303, BGIOSGA023310, BGIOSGA023319, BGIOSGA023332, BGIOSGA023333, BGIOSGA023414,
BGIOSGA023415, BGIOSGA023450, BGIOSGA023547, BGIOSGA023611, BGIOSGA023635, BGIOSGA023670, BGIOSGA023694, BGIOSGA023753, BGIOSGA023764, BGIOSGA023831, BGIOSGA023899, BGIOSGA023905, BGIOSGA023917, BGIOSGA023919, BGIOSGA023925, BGIOSGA023968, BGIOSGA024032, BGIOSGA024051, BGIOSGA024062, BGIOSGA024080, BGIOSGA024095, BGIOSGA024161, BGIOSGA024163, BGIOSGA024187, BGIOSGA024225,
BGIOSGA024246, BGIOSGA024277, BGIOSGA024281, BGIOSGA024299, BGIOSGA024307, BGIOSGA024308, BGIOSGA024328, BGIOSGA024329, BGIOSGA024385, BGIOSGA024388, BGIOSGA024389, BGIOSGA024416, BGIOSGA024425, BGIOSGA024485, BGIOSGA024593, BGIOSGA024617, BGIOSGA024662, BGIOSGA024713, BGIOSGA024795, BGIOSGA024809, BGIOSGA024822, BGIOSGA024853, BGIOSGA024856, BGIOSGA024864, BGIOSGA024867,
BGIOSGA024924, BGIOSGA024934, BGIOSGA024952, BGIOSGA024977, BGIOSGA024981, BGIOSGA025038, BGIOSGA025049, BGIOSGA025072, BGIOSGA025110, BGIOSGA025148, BGIOSGA025150, BGIOSGA025165, BGIOSGA025181, BGIOSGA025188, BGIOSGA025198, BGIOSGA025209, BGIOSGA025241, BGIOSGA025257, BGIOSGA025270, BGIOSGA025290, BGIOSGA025298, BGIOSGA025336, BGIOSGA025387, BGIOSGA025424, BGIOSGA025426,
BGIOSGA025513, BGIOSGA025518, BGIOSGA025523, BGIOSGA025608, BGIOSGA025617, BGIOSGA025628, BGIOSGA025671, BGIOSGA025720, BGIOSGA025768, BGIOSGA025807, BGIOSGA025818, BGIOSGA025822, BGIOSGA025837, BGIOSGA025851, BGIOSGA025881, BGIOSGA025898, BGIOSGA025906, BGIOSGA025940, BGIOSGA025944, BGIOSGA025975, BGIOSGA026024, BGIOSGA026078, BGIOSGA026081, BGIOSGA026109, BGIOSGA026131,
BGIOSGA026134, BGIOSGA026217, BGIOSGA026266, BGIOSGA026299, BGIOSGA026355, BGIOSGA026362, BGIOSGA026422, BGIOSGA026520, BGIOSGA026557, BGIOSGA026604, BGIOSGA026605, BGIOSGA026622, BGIOSGA026644, BGIOSGA026733, BGIOSGA026790, BGIOSGA026891, BGIOSGA026901, BGIOSGA026933, BGIOSGA026950, BGIOSGA026956, BGIOSGA026970, BGIOSGA026977, BGIOSGA026989, BGIOSGA027007, BGIOSGA027011,
BGIOSGA027024, BGIOSGA027034, BGIOSGA027094, BGIOSGA027162, BGIOSGA027186, BGIOSGA027187, BGIOSGA027265, BGIOSGA027351, BGIOSGA027366, BGIOSGA027367, BGIOSGA027408, BGIOSGA027423, BGIOSGA027447, BGIOSGA027478, BGIOSGA027541, BGIOSGA027556, BGIOSGA027558, BGIOSGA027566, BGIOSGA027567, BGIOSGA027572, BGIOSGA027578, BGIOSGA027585, BGIOSGA027636, BGIOSGA027647, BGIOSGA027655,
BGIOSGA027715, BGIOSGA027716, BGIOSGA027724, BGIOSGA027728, BGIOSGA027742, BGIOSGA027755, BGIOSGA027786, BGIOSGA027800, BGIOSGA027801, BGIOSGA027825, BGIOSGA027837, BGIOSGA027853, BGIOSGA027915, BGIOSGA027992, BGIOSGA028029, BGIOSGA028086, BGIOSGA028090, BGIOSGA028192, BGIOSGA028207, BGIOSGA028213, BGIOSGA028218, BGIOSGA028282, BGIOSGA028293, BGIOSGA028295, BGIOSGA028349,
BGIOSGA028464, BGIOSGA028497, BGIOSGA028515, BGIOSGA028533, BGIOSGA028534, BGIOSGA028611, BGIOSGA028628, BGIOSGA028675, BGIOSGA028681, BGIOSGA028682, BGIOSGA028732, BGIOSGA028761, BGIOSGA028817, BGIOSGA028848, BGIOSGA028861, BGIOSGA028862, BGIOSGA028877, BGIOSGA028878, BGIOSGA028931, BGIOSGA028962, BGIOSGA028963, BGIOSGA028967, BGIOSGA029043, BGIOSGA029059, BGIOSGA029061,
BGIOSGA029090, BGIOSGA029190, BGIOSGA029196, BGIOSGA029215, BGIOSGA029228, BGIOSGA029236, BGIOSGA029249, BGIOSGA029261, BGIOSGA029268, BGIOSGA029429, BGIOSGA029438, BGIOSGA029491, BGIOSGA029492, BGIOSGA029497, BGIOSGA029557, BGIOSGA029577, BGIOSGA029595, BGIOSGA029613, BGIOSGA029622, BGIOSGA029626, BGIOSGA029656, BGIOSGA029676, BGIOSGA029710, BGIOSGA029739, BGIOSGA029790,
BGIOSGA029818, BGIOSGA029834, BGIOSGA029835, BGIOSGA029898, BGIOSGA029928, BGIOSGA029938, BGIOSGA029972, BGIOSGA029975, BGIOSGA029980, BGIOSGA029992, BGIOSGA030027, BGIOSGA030038, BGIOSGA030039, BGIOSGA030046, BGIOSGA030056, BGIOSGA030068, BGIOSGA030129, BGIOSGA030140, BGIOSGA030175, BGIOSGA030231, BGIOSGA030271, BGIOSGA030459, BGIOSGA030460, BGIOSGA030464, BGIOSGA030699,
BGIOSGA030700, BGIOSGA030742, BGIOSGA030775, BGIOSGA030826, BGIOSGA030849, BGIOSGA030875, BGIOSGA030897, BGIOSGA030917, BGIOSGA031011, BGIOSGA031017, BGIOSGA031043, BGIOSGA031119, BGIOSGA031127, BGIOSGA031146, BGIOSGA031147, BGIOSGA031166, BGIOSGA031181, BGIOSGA031230, BGIOSGA031256, BGIOSGA031263, BGIOSGA031265, BGIOSGA031291, BGIOSGA031310, BGIOSGA031326, BGIOSGA031336,
BGIOSGA031347, BGIOSGA031352, BGIOSGA031366, BGIOSGA031372, BGIOSGA031397, BGIOSGA031423, BGIOSGA031436, BGIOSGA031437, BGIOSGA031447, BGIOSGA031477, BGIOSGA031511, BGIOSGA031593, BGIOSGA031599, BGIOSGA031609, BGIOSGA031610, BGIOSGA031614, BGIOSGA031616, BGIOSGA031668, BGIOSGA031670, BGIOSGA031671, BGIOSGA031733, BGIOSGA031736, BGIOSGA031742, BGIOSGA031756, BGIOSGA031803,
BGIOSGA031868, BGIOSGA031903, BGIOSGA031930, BGIOSGA031989, BGIOSGA032045, BGIOSGA032053, BGIOSGA032079, BGIOSGA032134, BGIOSGA032193, BGIOSGA032204, BGIOSGA032207, BGIOSGA032290, BGIOSGA032328, BGIOSGA032352, BGIOSGA032358, BGIOSGA032417, BGIOSGA032438, BGIOSGA032473, BGIOSGA032484, BGIOSGA032502, BGIOSGA032511, BGIOSGA032513, BGIOSGA032531, BGIOSGA032534, BGIOSGA032593,
BGIOSGA032601, BGIOSGA032620, BGIOSGA032640, BGIOSGA032718, BGIOSGA032724, BGIOSGA032738, BGIOSGA032781, BGIOSGA032787, BGIOSGA032792, BGIOSGA032845, BGIOSGA032846, BGIOSGA032877, BGIOSGA032900, BGIOSGA032902, BGIOSGA032919, BGIOSGA032922, BGIOSGA032940, BGIOSGA033047, BGIOSGA033048, BGIOSGA033065, BGIOSGA033156, BGIOSGA033212, BGIOSGA033218, BGIOSGA033222, BGIOSGA033224,
BGIOSGA033264, BGIOSGA033297, BGIOSGA033411, BGIOSGA033416, BGIOSGA033417, BGIOSGA033433, BGIOSGA033506, BGIOSGA033511, BGIOSGA033535, BGIOSGA033542, BGIOSGA033579, BGIOSGA033586, BGIOSGA033587, BGIOSGA033615, BGIOSGA033624, BGIOSGA033649, BGIOSGA033659, BGIOSGA033731, BGIOSGA033755, BGIOSGA033834, BGIOSGA033852, BGIOSGA033863, BGIOSGA033980, BGIOSGA034073, BGIOSGA034074,
BGIOSGA034077, BGIOSGA034096, BGIOSGA034101, BGIOSGA034111, BGIOSGA034195, BGIOSGA034228, BGIOSGA034262, BGIOSGA034354, BGIOSGA034369, BGIOSGA034374, BGIOSGA034427, BGIOSGA034433, BGIOSGA034443, BGIOSGA034447, BGIOSGA034489, BGIOSGA034645, BGIOSGA034682, BGIOSGA034683, BGIOSGA034713, BGIOSGA034722, BGIOSGA034749, BGIOSGA034779, BGIOSGA034786, BGIOSGA034855, BGIOSGA034869,
BGIOSGA034925, BGIOSGA034950, BGIOSGA035027, BGIOSGA035043, BGIOSGA035065, BGIOSGA035090, BGIOSGA035184, BGIOSGA035188, BGIOSGA035278, BGIOSGA035296, BGIOSGA035346, BGIOSGA035358, BGIOSGA035359, BGIOSGA035378, BGIOSGA035485, BGIOSGA035487, BGIOSGA035573, BGIOSGA035633, BGIOSGA035646, BGIOSGA035688, BGIOSGA035712, BGIOSGA035735, BGIOSGA035737, BGIOSGA035759, BGIOSGA035766,
BGIOSGA035776, BGIOSGA035806, BGIOSGA035820, BGIOSGA035823, BGIOSGA035879, BGIOSGA035882, BGIOSGA035886, BGIOSGA035891, BGIOSGA035934, BGIOSGA035977, BGIOSGA036022, BGIOSGA036031, BGIOSGA036052, BGIOSGA036099, BGIOSGA036107, BGIOSGA036124, BGIOSGA036132, BGIOSGA036144, BGIOSGA036151, BGIOSGA036156, BGIOSGA036214, BGIOSGA036280, BGIOSGA036308, BGIOSGA036334, BGIOSGA036401,
BGIOSGA036412, BGIOSGA036468, BGIOSGA036473, BGIOSGA036489, BGIOSGA036535, BGIOSGA036542, BGIOSGA036583, BGIOSGA036592, BGIOSGA036616, BGIOSGA036651, BGIOSGA036674, BGIOSGA036687, BGIOSGA036688, BGIOSGA036698, BGIOSGA036701, BGIOSGA036715, BGIOSGA036778, BGIOSGA036780, BGIOSGA036790, BGIOSGA036822, BGIOSGA036833, BGIOSGA036881, BGIOSGA036890, BGIOSGA036915, BGIOSGA036918,
BGIOSGA036920, BGIOSGA036926, BGIOSGA036956, BGIOSGA037010, BGIOSGA037053, BGIOSGA037135, BGIOSGA037153, BGIOSGA037215, BGIOSGA037243, BGIOSGA037255, BGIOSGA037335, BGIOSGA037365, BGIOSGA037384, BGIOSGA037423, BGIOSGA037443, BGIOSGA037451, BGIOSGA037455, BGIOSGA037483, BGIOSGA037530, BGIOSGA037540, BGIOSGA037558, BGIOSGA037638, BGIOSGA037640, BGIOSGA037645, BGIOSGA037664,
BGIOSGA037670, BGIOSGA037709, BGIOSGA037712, BGIOSGA037724, BGIOSGA037739, BGIOSGA037746, BGIOSGA037768, BGIOSGA037791, BGIOSGA037802, BGIOSGA037844, BGIOSGA037854, BGIOSGA037857, BGIOSGA037896, BGIOSGA037910, BGIOSGA037915, BGIOSGA038011, BGIOSGA038012, BGIOSGA038070, BGIOSGA038073, BGIOSGA038083, BGIOSGA038139, BGIOSGA038217, BGIOSGA038232, BGIOSGA038264, BGIOSGA038270,
BGIOSGA038407, BGIOSGA038447, BGIOSGA038458, BGIOSGA038496, BGIOSGA038523, BGIOSGA038729, BGIOSGA038741, BGIOSGA038809, BGIOSGA039078, BGIOSGA039142, BGIOSGA039398, BGIOSGA039451, BGIOSGA039597, BGIOSGA039733, BGIOSGA039753, BGIOSGA039766, BGIOSGA039772, BGIOSGA039927, BGIOSGA039967, BGIOSGA040093, BGIOSGA040100, BGIOSGA040283, BGIOSGA040495, BGIOSGA040503, BGIOSGA040551,
BGIOSGA040558, BGIOSGA040651, BGIOSGA040663, BGIOSGA040664, BGIOSGA040667
